One subsystem of EMBL GEMs Lysobacter spongiicola DSM 21749, a genome-scale metabolic model of Lysobacter spongiicola DSM 21749: 6 reactions and 6 genes.
The model file names no subsystems; reactions are grouped by the subsystem or pathway that their identifiers have in BiGG, VMH, KEGG or MetaCyc, so a group may be only a fragment of its pathway.

1. Glycine hydroxymethyltransferase, reversible, EC 2.1.2.1
   L-Serine + 5,6,7,8-Tetrahydrofolate <=> Glycine + H2O + 5,10-Methylenetetrahydrofolate  (cytosol)
   Genes: WP_078758940.1

2. Glycine C-acetyltransferase, EC 2.3.1.37
   Acetyl-CoA + Glycine <=> L-2-Amino-3-oxobutanoate + CoA  (cytosol)
   Genes: WP_078759142.1

3. Phosphoglycerate dehydrogenase, EC 1.1.1.95
   3-Phospho-D-glycerate + NAD+ => 3-Phosphohydroxypyruvate + H+ + NADH  (cytosol)
   Genes: WP_078758544.1

4. Phosphoserine transaminase, EC 2.6.1.52
   3-Phosphohydroxypyruvate + L-Glutamate => 2-Oxoglutarate + O-Phospho-L-serine  (cytosol)
   Genes: WP_078756809.1

5. L-serine deaminase, EC 4.3.1.19
   L-Serine => Ammonium + Pyruvate  (cytosol)
   Genes: WP_078758662.1

6. L-threonine dehydrogenase, EC 1.1.1.103
   NAD+ + L-Threonine => L-2-Amino-3-oxobutanoate + H+ + NADH  (cytosol)
   Genes: WP_078759141.1

Genes: WP_078758940.1, WP_078759142.1, WP_078758544.1, WP_078756809.1, WP_078758662.1, WP_078759141.1

Subsystem: Glycine and Serine Metabolism